EMBL GEMs Lysobacter enzymogenes C3: Purine and Pyrimidine Biosynthesis
Organism: Lysobacter enzymogenes C3
23 reactions and 24 genes.
The model file names no subsystems; reactions are grouped by the subsystem or pathway that their identifiers have in BiGG, VMH, KEGG or MetaCyc, so a group may be only a fragment of its pathway.

- L-Aspartate + GTP + IMP => N6-(1,2-Dicarboxyethyl)-AMP + GDP + 2 H+ + Phosphate in the cytosol. Adenylosuccinate synthase (EC 6.3.4.4), encoded by WP_057946841.1.
- N6-(1,2-Dicarboxyethyl)-AMP <=> AMP + Fumarate in the cytosol. Adenylsuccinate lyase (EC 4.3.2.2), encoded by WP_057946372.1 or WP_057946373.1 or WP_057947761.1.
- (S)-2-[5-Amino-1-(5-phospho-D-ribosyl)imidazole-4-carboxamido]succinate <=> 5-Amino-1-(5-Phospho-D-ribosyl)imidazole-4-carboxamide + Fumarate in the cytosol. Adenylosuccinate lyase (EC 4.3.2.2), encoded by WP_057946372.1 or WP_057946373.1 or WP_057947761.1.
- 10-Formyltetrahydrofolate + 5-Amino-1-(5-Phospho-D-ribosyl)imidazole-4-carboxamide <=> 5-Formamido-1-(5-phospho-D-ribosyl)imidazole-4-carboxamide + 5,6,7,8-Tetrahydrofolate in the cytosol. Phosphoribosylaminoimidazolecarboxamide formyltransferase (EC 2.1.2.3), encoded by WP_057946270.1.
- H2O + IMP <=> 5-Formamido-1-(5-phospho-D-ribosyl)imidazole-4-carboxamide in the cytosol. IMP cyclohydrolase (EC 3.5.4.10), encoded by WP_057946270.1.
- 10-Formyltetrahydrofolate + N1-(5-Phospho-D-ribosyl)glycinamide <=> N2-Formyl-N1-(5-phospho-D-ribosyl)glycinamide + H+ + 5,6,7,8-Tetrahydrofolate in the cytosol. Phosphoribosylglycinamide formyltransferase (EC 2.1.2.2), encoded by WP_057946594.1.
- ATP + N2-Formyl-N1-(5-phospho-D-ribosyl)glycinamide + L-Glutamine + H2O => ADP + 2-(Formamido)-N1-(5-phospho-D-ribosyl)acetamidine + L-Glutamate + H+ + Phosphate in the cytosol. Phosphoribosylformylglycinamidine synthase (EC 6.3.5.3), encoded by WP_057948854.1.
- ATP + 2-(Formamido)-N1-(5-phospho-D-ribosyl)acetamidine => ADP + 5-amino-1-(5-phospho-D-ribosyl)imidazole + 2 H+ + Phosphate in the cytosol. Phosphoribosylaminoimidazole synthase (EC 6.3.3.1), encoded by WP_057949998.1.
- L-Aspartate + Carbamoyl phosphate => N-Carbamoyl-L-aspartate + H+ + Phosphate in the cytosol. Aspartate carbamoyltransferase (EC 2.1.3.2), encoded by WP_057946574.1.
- (S)-Dihydroorotate + H2O <=> N-Carbamoyl-L-aspartate + H+ in the cytosol. Dihydroorotase (EC 3.5.2.3), encoded by WP_057947075.1 or WP_057949287.1.
- ATP + L-Glutamine + H2O + UTP => ADP + CTP + L-Glutamate + 2 H+ + Phosphate in the cytosol. CTP synthase (glutamine) (EC 6.3.4.2), encoded by WP_057946812.1.
- (S)-Dihydroorotate + Ubiquinone-8 => Orotate + Ubiquinol-8 in the cytosol. Dihydoorotic acid dehydrogenase (quinone8), encoded by WP_057947029.1.
- Orotidine 5'-phosphate + Diphosphate <=> Orotate + 5-Phospho-alpha-D-ribose 1-diphosphate in the cytosol. Orotate phosphoribosyltransferase (EC 2.4.2.10), encoded by WP_057945907.1.
- L-Glutamine + H2O + 5-Phospho-alpha-D-ribose 1-diphosphate => L-Glutamate + Diphosphate + 5-Phospho-beta-D-ribosylamine in the cytosol. Glutamine phosphoribosyldiphosphate amidotransferase (EC 2.4.2.14), encoded by WP_057946699.1.
- ATP + Glycine + 5-Phospho-beta-D-ribosylamine <=> ADP + N1-(5-Phospho-D-ribosyl)glycinamide + H+ + Phosphate in the cytosol. Phosphoribosylglycinamide synthase (EC 6.3.4.13), encoded by WP_057946267.1.
- ATP + Formate + N1-(5-Phospho-D-ribosyl)glycinamide => ADP + N2-Formyl-N1-(5-phospho-D-ribosyl)glycinamide + H+ + Phosphate in the cytosol. GAR transformylase-T (EC 2.1.2.-), encoded by WP_057946903.1.
- (S)-Dihydroorotate + Menaquinone 8 => Menaquinol 8 + Orotate in the cytosol. Dihydroorotic acid (menaquinone-8), encoded by WP_057947029.1.
- (S)-Dihydroorotate + O2 => Hydrogen peroxide + Orotate in the cytosol. Dihydoorotic acid dehydrogenase  irreversible (EC 1.3.99.11), encoded by WP_057947029.1.
- H2O + IMP + NAD+ => H+ + NADH + Xanthosine 5'-phosphate in the cytosol. IMP dehydrogenase (EC 1.1.1.205), encoded by WP_057947887.1 or WP_057949983.1.
- ATP + Ammonium + Xanthosine 5'-phosphate => AMP + GMP + 2 H+ + Diphosphate in the cytosol. GMP synthase (EC 6.3.5.2), encoded by WP_057948066.1.
- ATP + L-Glutamine + H2O + Xanthosine 5'-phosphate => AMP + L-Glutamate + GMP + 2 H+ + Diphosphate in the cytosol. GMP synthase (EC 6.3.5.2), encoded by WP_057947886.1 or WP_057948066.1 or WP_057949883.1.
- H+ + Orotidine 5'-phosphate => CO2 + UMP in the cytosol. Orotidine-5'-phosphate decarboxylase (EC 4.1.1.23), encoded by WP_057948842.1.
- 5-amino-1-(5-phospho-D-ribosyl)imidazole-4-carboxylate + L-Aspartate + ATP => (S)-2-[5-Amino-1-(5-phospho-D-ribosyl)imidazole-4-carboxamido]succinate + ADP + H+ + Phosphate in the cytosol. Phosphoribosylaminoimidazolesuccinocarboxamide synthase (EC 6.3.2.6), encoded by WP_057948938.1.